Threonine and Lysine Metabolism in Kitasatospora azatica KCTC 9699
Subsystem of EMBL GEMs Kitasatospora azatica KCTC 9699, a genome-scale metabolic model of Kitasatospora azatica KCTC 9699. It holds 13 reactions and 22 genes.
The model file names no subsystems; reactions are grouped by the subsystem or pathway that their identifiers have in BiGG, VMH, KEGG or MetaCyc, so a group may be only a fragment of its pathway.

reaction | equation | compartment | EC | gene rule | PMID
Aspartate kinase | L-Aspartate + ATP <-> 4-Phospho-L-aspartate + ADP | cytosol | 2.7.2.4 | WP_035847508.1 | -
Aspartate-semialdehyde dehydrogenase | L-Aspartate 4-semialdehyde + NADP+ + Phosphate <-> 4-Phospho-L-aspartate + H+ + NADPH | cytosol | 1.2.1.11 | WP_035847509.1 or WP_035850263.1 | -
L-allo-threonine dehydrogenase | L-Allo-threonine + NADP+ <-> L-2-Amino-3-oxobutanoate + H+ + NADPH | cytosol | 1.1.1.381 | WP_035848338.1 | -
Homoserine dehydrogenase (NADPH) | L-Homoserine + NADP+ <-> L-Aspartate 4-semialdehyde + H+ + NADPH | cytosol | 1.1.1.3 | WP_035845769.1 | -
Dihydrodipicolinate synthase | L-Aspartate 4-semialdehyde + Pyruvate -> 2,3-Dihydrodipicolinate + H+ + 2 H2O | cytosol | - | WP_035841194.1 or WP_035846329.1 or WP_035850261.1 or WP_051970861.1 | -
Dihydrodipicolinate reductase (NADPH) | 2,3-Dihydrodipicolinate + H+ + NADPH -> NADP+ + 2,3,4,5-Tetrahydrodipicolinate | cytosol | 1.3.1.26 | WP_035846322.1 | -
Tetrahydrodipicolinate succinylase | H2O + Succinyl-CoA + 2,3,4,5-Tetrahydrodipicolinate -> CoA + N-Succinyl-2-L-amino-6-oxoheptanedioate | cytosol | 2.3.1.117 | WP_035854213.1 | -
Succinyldiaminopimelate transaminase | 2-Oxoglutarate + N-Succinyl-LL-2,6-diaminoheptanedioate <-> L-Glutamate + N-Succinyl-2-L-amino-6-oxoheptanedioate | cytosol | 2.6.1.17 | WP_035845484.1 or WP_035847321.1 | -
Homoserine kinase | ATP + L-Homoserine -> ADP + H+ + O-Phospho-L-homoserine | cytosol | 2.7.1.39 | WP_035845772.1 | -
Threonine synthase | H2O + O-Phospho-L-homoserine -> Phosphate + L-Threonine | cytosol | 4.2.3.1 | WP_035845771.1 or WP_051969944.1 | -
Succinyl-diaminopimelate desuccinylase | H2O + N-Succinyl-LL-2,6-diaminoheptanedioate -> LL-2,6-Diaminoheptanedioate + Succinate | cytosol | 3.5.1.18 | WP_051969840.1 | -
Diaminopimelate epimerase | LL-2,6-Diaminoheptanedioate <-> Meso-2,6-Diaminoheptanedioate | cytosol | 5.1.1.7 | WP_035846129.1 | -
Diaminopimelate decarboxylase | Meso-2,6-Diaminoheptanedioate + H+ -> CO2 + L-Lysine | cytosol | 4.1.1.20 | WP_035841329.1 or WP_035845145.1 or WP_035845766.1 or WP_083977368.1 | -